# Cellular respiration > oxidative phosphorylation > NADH dehydrogenase complex > non-core modules > component NduFS4

Organism: Physcomitrium patens
Source: MapMan bin assignment (PLAZA 5.0)

Genes assigned to this bin (3):
- LOC112285385 (NADH dehydrogenase [ubiquinone] iron-sulfur protein 4, mitochondrial)
- LOC112276645 (NADH dehydrogenase [ubiquinone] iron-sulfur protein 4, mitochondrial)
- LOC112289451 (uncharacterized LOC112289451)

Identifier: 2.4.1.4.3
Parent bin: Cellular respiration > oxidative phosphorylation > NADH dehydrogenase complex > non-core modules
